16bestgem Scytosiphon promiscuus MALE: heme b biosynthesis I (aerobic)
Organism: Scytosiphon promiscuus
4 reactions and 13 genes.

1. ferrochelatase
   protoheme + 2 H+ ⇌ protoporphyrin IX + Fe2+  (cytosol)
   Genes: (S_promiscuus_M_contig9_18713_1) or (S_promiscuus_M_contig2_4989_1) or (S_promiscuus_M_contig9_18638_1) or (S_promiscuus_M_contig18_4232_1)

2. Uroporphyrinogen-III carboxy-lyase
   uroporphyrinogen-III + 4 H+ → coproporphyrinogen III + 4 CO2  (cytosol)
   Genes: (S_promiscuus_M_contig36_11069_1) or (S_promiscuus_M_contig44_13508_1) or (S_promiscuus_M_contig44_13505_1) or (S_promiscuus_M_contig52_15330_1)

3. Coproporphyrinogen:oxygen oxidoreductase(decarboxylating)
   coproporphyrinogen III + dioxygen + 2 H+ → protoporphyrinogen IX + 2 CO2 + 2 H2O  (cytosol)
   Genes: (S_promiscuus_M_contig21_6280_1) or (S_promiscuus_M_contig22_6479_1) or (S_promiscuus_M_contig22_6479_1 and S_promiscuus_M_contig21_6280_1) or (S_promiscuus_M_contig16_3628_1)

4. Protoporphyrinogen-IX:oxygen oxidoreductase
   protoporphyrinogen IX + 3 dioxygen → protoporphyrin IX + 3 hydrogen peroxide  (cytosol)
   Genes: (S_promiscuus_M_contig52_15354_1) or (S_promiscuus_M_contig5_14778_1)